A KEGG organism pathway
Organism: Salinimonas sediminis (Prokaryotes > Bacteria > other Gammaproteobacteria > Salinimonas)
Derived from the reference map by orthology, which does not show that the pathway is active here.

Reaction sequence 1
Step 1: Chorismate <=> 4-Hydroxybenzoate. 4-Hydroxybenzoate + Pyruvate <=> Chorismate (R01302, EC 4.1.3.40). Catalysed by chorismate lyase: D0Y50_19060; chorismate lyase / 3-hydroxybenzoate synthase: D0Y50_15440.
Step 2: 4-Hydroxybenzoate + all-trans-Polyprenyl diphosphate => 4-Hydroxy-3-polyprenylbenzoate. all-trans-Polyprenyl diphosphate + 4-Hydroxybenzoate <=> 4-Hydroxy-3-polyprenylbenzoate + Diphosphate (R05000, EC 2.5.1.39). Catalysed by 4-hydroxybenzoate polyprenyltransferase: D0Y50_19055.
Step 3: 4-Hydroxy-3-polyprenylbenzoate => 2-Polyprenylphenol. 2-Polyprenylphenol + CO2 <=> 4-Hydroxy-3-polyprenylbenzoate (R04985, EC 4.1.1.98). Catalysed by 4-hydroxy-3-polyprenylbenzoate decarboxylase: D0Y50_16820; flavin prenyltransferase: D0Y50_18375.
Step 4: 2-Polyprenylphenol => 2-Polyprenyl-6-hydroxyphenol. 2-Polyprenylphenol + NADPH + H+ + Oxygen <=> 2-Polyprenyl-6-hydroxyphenol + NADP+ + H2O (R08768, EC 1.14.13.240). Catalysed by 2-polyprenylphenol 6-hydroxylase: D0Y50_14490.
Step 5: 2-Polyprenyl-6-hydroxyphenol => 2-Polyprenyl-6-methoxyphenol. 2-Polyprenyl-6-hydroxyphenol + S-Adenosyl-L-methionine <=> 2-Polyprenyl-6-methoxyphenol + S-Adenosyl-L-homocysteine (R08769, EC 2.1.1.222). Catalysed by 2-polyprenyl-6-hydroxyphenyl methylase / 3-demethylubiquinone-9 3-methyltransferase: ubiG (D0Y50_17595).
Step 6: 2-Polyprenyl-6-methoxyphenol => 2-Methoxy-6-all-trans-polyprenyl-1,4-benzoquinol. 2-Polyprenyl-6-methoxyphenol + Oxygen <=> 2-Methoxy-6-all-trans-polyprenyl-1,4-benzoquinol + H2O (R12658, EC 1.14.13.-). Catalysed by 2-octaprenyl-6-methoxyphenol hydroxylase: D0Y50_14495.
Step 7: 2-Methoxy-6-all-trans-polyprenyl-1,4-benzoquinol => 5-Methoxy-2-methyl-3-(all-trans-polyprenyl)benzene-1,4-diol. S-Adenosyl-L-methionine + 2-Methoxy-6-all-trans-polyprenyl-1,4-benzoquinol <=> S-Adenosyl-L-homocysteine + 5-Methoxy-2-methyl-3-(all-trans-polyprenyl)benzene-1,4-diol (R09737, EC 2.1.1.201). Catalysed by demethylmenaquinone methyltransferase / 2-methoxy-6-polyprenyl-1,4-benzoquinol methylase: ubiE (D0Y50_16930).
Step 8: 5-Methoxy-2-methyl-3-(all-trans-polyprenyl)benzene-1,4-diol => 3-Demethylubiquinol. 5-Methoxy-2-methyl-3-(all-trans-polyprenyl)benzene-1,4-diol + Reduced acceptor + Oxygen <=> 3-Demethylubiquinol + Acceptor + H2O (R12067, EC 1.14.99.60). Catalysed by 3-demethoxyubiquinol 3-hydroxylase: ubiF (D0Y50_06760).
Step 9: 3-Demethylubiquinol => Ubiquinol. S-Adenosyl-L-methionine + 3-Demethylubiquinol <=> S-Adenosyl-L-homocysteine + Ubiquinol (R12657, EC 2.1.1.64). Catalysed by 2-polyprenyl-6-hydroxyphenyl methylase / 3-demethylubiquinone-9 3-methyltransferase: ubiG.

Further reactions
* Demethylmenaquinol => Menaquinol. Demethylmenaquinol + S-Adenosyl-L-methionine <=> Menaquinol + S-Adenosyl-L-homocysteine (R09736, EC 2.1.1.163). Catalysed by demethylmenaquinone methyltransferase / 2-methoxy-6-polyprenyl-1,4-benzoquinol methylase: ubiE.
* Phylloquinone => Phylloquinol. Phylloquinone + NADH + H+ <=> Phylloquinol + NAD+ (R03816, EC 1.6.5.2). Catalysed by NAD(P)H dehydrogenase (quinone): D0Y50_01130, D0Y50_10810.
* Links 2-Polyprenyl-3-methyl-6-methoxy-1,4-benzoquinone and 2-Polyprenyl-3-methyl-5-hydroxy-6-methoxy-1,4-benzoquinone. 2-Polyprenyl-3-methyl-6-methoxy-1,4-benzoquinone + Reduced acceptor + Oxygen <=> 2-Polyprenyl-3-methyl-5-hydroxy-6-methoxy-1,4-benzoquinone + Acceptor + H2O (R08775, EC 1.14.13.-). Catalysed by 3-demethoxyubiquinol 3-hydroxylase: ubiF.
* Menaquinone => Menaquinol. Menaquinone + H+ + NADH <=> Menaquinol + NAD+ (R02964, EC 1.6.5.2). Catalysed by NAD(P)H dehydrogenase (quinone): D0Y50_01130, D0Y50_10810.
* 3-(4-Hydroxyphenyl)pyruvate => Homogentisate. 3-(4-Hydroxyphenyl)pyruvate + Oxygen <=> Homogentisate + CO2 (R02521, EC 1.13.11.27). Catalysed by 4-hydroxyphenylpyruvate dioxygenase: hppD (D0Y50_05105).
* 2-Polyprenyl-6-methoxyphenol + Oxygen <=> 2-Polyprenyl-6-methoxy-1,4-benzoquinone + H2O (R08773, EC 1.14.13.-). Catalysed by 2-octaprenyl-6-methoxyphenol hydroxylase: D0Y50_14495.
* 2-Polyprenyl-6-methoxy-1,4-benzoquinone + S-Adenosyl-L-methionine <=> 2-Polyprenyl-3-methyl-6-methoxy-1,4-benzoquinone + S-Adenosyl-L-homocysteine (R08774). Catalysed by demethylmenaquinone methyltransferase / 2-methoxy-6-polyprenyl-1,4-benzoquinol methylase: ubiE.

This pathway is Ubiquinone and other terpenoid-quinone biosynthesis - Salinimonas sediminis.
KEGG pathway salm00130
Class: Metabolism > Metabolism of cofactors and vitamins

Modules complete in this genome
* Ubiquinone biosynthesis, prokaryotes, chorismate (+ polyprenyl-PP) => ubiquinol (M00117)
